A KEGG organism pathway
Organism: Corynebacterium axilliensis (Prokaryotes > Bacteria > Actinomycetota > Corynebacterium)
Derived from the reference map by orthology, which does not show that the pathway is active here.
Only part of this genome's gene assignments is listed here.

Reactions
  L-Glutamate => L-Glutamyl-tRNA(Glu). tRNA(Glu) + L-Glutamate + ATP <=> L-Glutamyl-tRNA(Glu) + Diphosphate + AMP (R05578, EC 6.1.1.17). Catalysed by glutamyl-tRNA synthetase: gltX (ACKFR8_02070), gluQRS (ACKFR8_09785).

Name of this pathway: Porphyrin metabolism - Corynebacterium axilliensis
KEGG pathway caxi00860
Class: Metabolism > Metabolism of cofactors and vitamins

Porphyrins are a group of chemical compounds with the backbone ring structure consisting of four linked pyrrole units. Metal complexes of porphyrins, as well as those of corrinoids with the one-carbon shorter ring structure, play important biological roles. They include iron-containing heme, magnesium-containing chlorophyll, nickel-containing coenzyme F430 and cobalt-containing cobamide (such as vitamin B12 coenzyme) as shown in this map.
